Pathway: Viral life cycle - HIV-1 - Haloferax gibbonsii
KEGG pathway hgi03250
Organism: Haloferax gibbonsii (Prokaryotes > Archaea > Methanobacteriota > Haloferax)
Projected from a reference pathway through KEGG orthologs, so not all of it need apply to this organism.
Only part of this genome's gene assignments is listed here.
Class: Genetic Information Processing > Information processing in viruses

Genes
* ABY42_11115: peptidylprolyl isomerase [K03767; EC 5.2.1.8]
* nusG (ABY42_03420): transcription elongation factor SPT5 [K15172]
